Pathway: Retinol metabolism - Lichenostomus cassidix (helmeted honeyeater)
KEGG pathway lcai00830
Organism: Lichenostomus cassidix (helmeted honeyeater)
Derived from the reference map by orthology, which does not show that the pathway is active here.
Only part of this genome's gene assignments is listed here.
Class: Metabolism > Metabolism of cofactors and vitamins

## Reactions
* Retinal => Retinoate. Retinal + NAD+ + H2O <=> Retinoate + NADH + H+ (R02123, EC 1.2.1.36). Catalysed by retinal dehydrogenase: ALDH1A1 (146424440), ALDH1A3 (146432578), ALDH1A2 (146432777).
* Retinoate => all-trans-18-Hydroxyretinoic acid. Retinoate + [Reduced NADPH---hemoprotein reductase] + Oxygen <=> all-trans-18-Hydroxyretinoic acid + [Oxidized NADPH---hemoprotein reductase] + H2O (R08390, EC 1.14.14.-). Catalysed by cytochrome P450 family 26 subfamily B: CYP26B1 (146438563); cytochrome P450 family 26 subfamily C: CYP26C1 (146435306).
* Retinoate => all-trans-4-Hydroxyretinoic acid. Retinoate + [Reduced NADPH---hemoprotein reductase] + Oxygen <=> all-trans-4-Hydroxyretinoic acid + [Oxidized NADPH---hemoprotein reductase] + H2O (R08392, EC 1.14.14.-). Catalysed by cytochrome P450 family 2 subfamily W1: CYP2W1 (146430710); cytochrome P450 family 26 subfamily B: CYP26B1; cytochrome P450 family 26 subfamily C: CYP26C1.
* Retinal => Retinoate. Retinal + Oxygen + H2O <=> Retinoate + Hydrogen peroxide (R02125, EC 1.2.3.1). Catalysed by aldehyde oxidase: AOX1 (146434515).
* 9-cis-Retinal => 9-cis-Retinoic acid. 9-cis-Retinal + Oxygen + H2O <=> 9-cis-Retinoic acid + Hydrogen peroxide (R08384, EC 1.2.3.1). Catalysed by aldehyde oxidase: AOX1.
* 9-cis-Retinal => 9-cis-Retinoic acid. 9-cis-Retinal + NAD+ + H2O <=> 9-cis-Retinoic acid + NADH + H+ (R08385, EC 1.2.1.36). Catalysed by retinal dehydrogenase: ALDH1A1, ALDH1A3, ALDH1A2.
* Retinyl ester => Retinol. Retinyl palmitate + H2O <=> Retinol + Hexadecanoic acid (R02368, EC 3.1.1.-). Catalysed by patatin-like phospholipase domain-containing protein 4: PNPLA4 (146444314).
* Retinyl ester => 11-cis-Retinol. Retinyl ester + H2O <=> 11-cis-Retinol + Fatty acid (R08388, EC 3.1.1.64). Catalysed by retinoid isomerohydrolase / lutein isomerase: RPE65 (146433594).
